Cellular respiration > oxidative phosphorylation > cytochrome c > CCHL cytochrome c maturation system (system III) > cytochrome c synthetase (Cchl)
Prasinoderma coloniale, MapMan bin assignment (PLAZA 5.0)

Identifier: 2.4.4.3.1
Parent bin: Cellular respiration > oxidative phosphorylation > cytochrome c > CCHL cytochrome c maturation system (system III)

Genes assigned to this bin (2):
- PRCOL_00000467
- PRCOL_00002218
